EMBL GEMs Indibacter alkaliphilus LW1: Transport, Outer Membrane Porin
Organism: Indibacter alkaliphilus LW1
69 reactions and 3 genes.
The model file names no subsystems; reactions are grouped by the subsystem or pathway that their identifiers have in BiGG, VMH, KEGG or MetaCyc, so a group may be only a fragment of its pathway.

reaction | equation | compartment | EC | gene rule | PMID
3 hydroxyphenylacetic acid transport via diffusion extracellular to periplasm | 3 Hydroxyphenylacetic acid [extracellular space] <=> 3 Hydroxyphenylacetic acid [periplasm] | several | - | WP_040490375.1 | -
LalaDgluMdap (tripeptide) transport via diffusion (extracellular to periplasm) | L-alanine-D-glutamate-meso-2,6-diaminoheptanedioate [extracellular space] <=> L-alanine-D-glutamate-meso-2,6-diaminoheptanedioate [periplasm] | several | - | - | -
LalaDgluMdapDala (pentapeptide) transport via diffusion (extracellular to periplasm) | L-alanine-D-glutamate-meso-2,6-diaminoheptanedioate-D-alanine [extracellular space] <=> L-alanine-D-glutamate-meso-2,6-diaminoheptanedioate-D-alanine [periplasm] | several | - | - | -
5-Dehydro-D-gluconate transport via diffusion (extracellular to periplasm) | 5-Dehydro-D-gluconate [extracellular space] <=> 5-Dehydro-D-gluconate [periplasm] | several | - | - | -
Acetoacetate transport via diffusion (extracellular to periplasm) | Acetoacetate [extracellular space] <=> Acetoacetate [periplasm] | several | - | - | -
Acetate transport via diffusion (extracellular to periplasm) | Acetate [extracellular space] <=> Acetate [periplasm] | several | - | WP_009032632.1 | -
D-alanyl-D-alanine (DalaDala) transport via diffusion (extracellular to periplasm) | D-Alanyl-D-alanine [extracellular space] <=> D-Alanyl-D-alanine [periplasm] | several | - | - | -
L-aspartate transport via diffusion (extracellular to periplasm) | L-Aspartate [extracellular space] <=> L-Aspartate [periplasm] | several | - | - | -
Butyrate transport via diffusion (extracellular to periplasm) | Butyrate (n-C4:0) [extracellular space] <=> Butyrate (n-C4:0) [periplasm] | several | - | WP_009032632.1 | -
Calcium (Ca+2) transport via diffusion (extracellular to periplasm) | Calcium [extracellular space] <=> Calcium [periplasm] | several | 3.6.3.8 | WP_009032632.1 | -
Cadmium (Cd+2) transport via diffusion (extracellular to periplasm) | Cadmium [extracellular space] <=> Cadmium [periplasm] | several | - | WP_009032632.1 | -
L-Cysteinylglycine transport via diffusion (extracellular to periplasm) | Cys-Gly [extracellular space] <=> Cys-Gly [periplasm] | several | - | - | -
Choline transport via diffusion (extracellular to periplasm) | Choline [extracellular space] <=> Choline [periplasm] | several | - | - | -
Citrate transport via diffusion (extracellular to periplasm) | Citrate [extracellular space] <=> Citrate [periplasm] | several | - | - | -
Cellobiose transport transport via diffusion extracellular to periplasm | Cellobiose [extracellular space] <=> Cellobiose [periplasm] | several | - | WP_040490375.1 | -
Cellobiose transport via permease | Cellobiose [periplasm] => Cellobiose [cytosol] | several | - | - | -
Chloride (Cl-1) transport via diffusion (extracellular to periplasm) | Chloride [extracellular space] <=> Chloride [periplasm] | several | - | WP_009032632.1 | -
CO2 transport via diffusion (extracellular to periplasm) | CO2 [extracellular space] <=> CO2 [periplasm] | several | - | WP_009032632.1 | -
Cobalt (Co+2) transport via diffusion (extracellular to periplasm) | Co2+ [extracellular space] <=> Co2+ [periplasm] | several | - | WP_009032632.1 | -
Copper (Cu+2) transport via diffusion (extracellular to periplasm) | Cu2+ [extracellular space] <=> Cu2+ [periplasm] | several | - | WP_009032632.1 | -
D-arabinose transport via diffusion (extracellular to periplasm) | D Arabinose [extracellular space] <=> D Arabinose [periplasm] | several | - | WP_040490375.1 | -
Decanoate transport via diffusion (extracellular to periplasm) | Decanoate (n-C10:0) [extracellular space] <=> Decanoate (n-C10:0) [periplasm] | several | - | - | -
Deoxyribose transport via diffusion extracellular to periplasm | Deoxyribose [extracellular space] <=> Deoxyribose [periplasm] | several | - | - | -
Ethanol transport via diffusion (extracellular to periplasm) | Ethanol [extracellular space] <=> Ethanol [periplasm] | several | - | WP_009032632.1 | -
Iron (II) transport via diffusion (extracellular to periplasm) | Fe2+ [extracellular space] <=> Fe2+ [periplasm] | several | - | WP_009032632.1 | -
Iron (III) transport via diffusion (extracellular to periplasm) | Fe3+ [extracellular space] <=> Fe3+ [periplasm] | several | - | WP_009032632.1 | -
Formate transport via diffusion (extracellular to periplasm) | Formate [extracellular space] <=> Formate [periplasm] | several | - | WP_009032632.1 | -
L-fucose transport via diffusion (extracellular to periplasm) | L-Fucose [extracellular space] <=> L-Fucose [periplasm] | several | - | - | -
D-galactose transport via diffusion (extracellular to periplasm) | D-Galactose [extracellular space] <=> D-Galactose [periplasm] | several | - | - | -
D-galacturonate transport via diffusion (extracellular to periplasm) | D-Galacturonate [extracellular space] <=> D-Galacturonate [periplasm] | several | - | WP_009032632.1 | -
D-glucuronat transport via diffusion (extracellular to periplasm) | D-Glucuronate [extracellular space] <=> D-Glucuronate [periplasm] | several | - | WP_009032632.1 | -
Glycolate transport via diffusion (extracellular to periplasm) | Glycolate [extracellular space] <=> Glycolate [periplasm] | several | - | - | -
Glycerol transport via diffusion (extracellular to periplasm) | Glycerol [extracellular space] <=> Glycerol [periplasm] | several | - | WP_009032632.1 | -
Glutathione transport via diffusion (extracellular to periplasm) | Reduced glutathione [extracellular space] <=> Reduced glutathione [periplasm] | several | - | - | -
H2O transport via diffusion (extracellular to periplasm) | H2O [extracellular space] <=> H2O [periplasm] | several | - | WP_009032632.1 or WP_009034058.1 (can also be spontaneous) | -
Hydrogen transport via diffusion (extracellular to periplasm) | H2 [extracellular space] <=> H2 [periplasm] | several | - | WP_009032632.1 | -
Proton transport via diffusion (extracellular to periplasm) | H+ [extracellular space] <=> H+ [periplasm] | several | - | WP_009032632.1 | -
Hypoxanthine transport via diffusion (extracellular to periplasm) | Hypoxanthine [extracellular space] <=> Hypoxanthine [periplasm] | several | - | WP_009032632.1 | -
Citrate transport via diffusion extracellular to periplasm | Isocitrate [extracellular space] <=> Isocitrate [periplasm] | several | - | - | -
L-idonate transport via diffusion (extracellular to periplasm) | L-Idonate [extracellular space] <=> L-Idonate [periplasm] | several | - | - | -
L-isoleucine transport via diffusion (extracellular to periplasm) | L-Isoleucine [extracellular space] <=> L-Isoleucine [periplasm] | several | - | WP_009032632.1 | -
Indole transport via diffusion (extracellular to periplasm) | Indole [extracellular space] <=> Indole [periplasm] | several | - | - | -
Inositol transport via diffusion (extracellular to periplasm) | Myo-Inositol [extracellular space] <=> Myo-Inositol [periplasm] | several | - | - | -
Potassium transport via diffusion (extracellular to periplasm) | Potassium [extracellular space] <=> Potassium [periplasm] | several | - | WP_009032632.1 | -
Lactose transport via diffusion (extracellular to periplasm) | Lactose [extracellular space] <=> Lactose [periplasm] | several | - | - | -
L-leucine transport via diffusion (extracellular to periplasm) | L-Leucine [extracellular space] <=> L-Leucine [periplasm] | several | - | WP_009032632.1 | -
Methanol transport via diffusion (extracellular to periplasm) | Methanol [extracellular space] <=> Methanol [periplasm] | several | - | WP_009032632.1 | -
Magnesium (Mg+2) transport via diffusion (extracellular to periplasm) | Magnesium [extracellular space] <=> Magnesium [periplasm] | several | - | WP_009032632.1 | -
Manganese (Mn+2) transport via diffusion (extracellular to periplasm) | Mn2+ [extracellular space] <=> Mn2+ [periplasm] | several | - | WP_009032632.1 | -
Nitrious oxide transport via diffusion (extracellular to periplasm) | Nitrous oxide [extracellular space] <=> Nitrous oxide [periplasm] | several | - | - | -
Sodium transport via diffusion (extracellular to periplasm) | Sodium [extracellular space] <=> Sodium [periplasm] | several | - | WP_009032632.1 | -
Ammonia transport via diffusion (extracellular to periplasm) | Ammonium [extracellular space] <=> Ammonium [periplasm] | several | - | WP_009032632.1 (can also be spontaneous) | -
Nickel transport via diffusion (extracellular to periplasm) | Nickel [extracellular space] <=> Nickel [periplasm] | several | - | WP_009032632.1 | -
NMN transport via diffusion (extracellular to periplasm) | NMN [extracellular space] <=> NMN [periplasm] | several | - | - | -
Nitrite transport via diffusion (extracellular to periplasm) | Nitrite [extracellular space] <=> Nitrite [periplasm] | several | - | WP_009032632.1 | -
Nitrate transport via diffusion (extracellular to periplasm) | Nitrate [extracellular space] <=> Nitrate [periplasm] | several | - | WP_009032632.1 | -
Octanoate transport via diffusion (extracellular to periplasm) | Octanoate (n-C8:0) [extracellular space] <=> Octanoate (n-C8:0) [periplasm] | several | - | - | -
Phosphate transport via diffusion (extracellular to periplasm) | Phosphate [extracellular space] <=> Phosphate [periplasm] | several | - | WP_009032632.1 | -
Propionate transport via diffusion | Propionate (n-C3:0) [extracellular space] <=> Propionate (n-C3:0) [periplasm] | several | - | WP_009032632.1 | -
L-proline transport via diffusion (extracellular to periplasm) | L-Proline [extracellular space] <=> L-Proline [periplasm] | several | - | - | -
Putrescine transport via diffusion (extracellular to periplasm) | Putrescine [extracellular space] <=> Putrescine [periplasm] | several | - | - | -
Pyruvate transport via diffusion (extracellular to periplasm) | Pyruvate [extracellular space] <=> Pyruvate [periplasm] | several | - | WP_009032632.1 | -
Raffinose transport transport via diffusion extracellular to periplasm | Raffinose [extracellular space] <=> Raffinose [periplasm] | several | - | WP_040490375.1 | -
Sulfate transport via diffusion (extracellular to periplasm) | Sulfate [extracellular space] <=> Sulfate [periplasm] | several | - | WP_009032632.1 | -
Taurine transport via diffusion (extracellular to periplasm) | Taurine [extracellular space] <=> Taurine [periplasm] | several | - | WP_009032632.1 | -
Trehalose transport via diffusion (extracellular to periplasm) | Trehalose [extracellular space] <=> Trehalose [periplasm] | several | - | - | -
D-xylose transport via diffusion (extracellular to periplasm) | D-Xylose [extracellular space] <=> D-Xylose [periplasm] | several | - | - | -
L-xylulose transport via diffusion (extracellular to periplasm) | L-Xylulose [extracellular space] <=> L-Xylulose [periplasm] | several | - | - | -
Zinc (Zn+2) transport via diffusion (extracellular to periplasm) | Zinc [extracellular space] <=> Zinc [periplasm] | several | - | WP_009032632.1 | -